Isomerases: intramolecular transferases (EC 5.4) in the metabolic network rhea_THET8 of Thermus thermophilus (strain ATCC 27634 / DSM 579 / HB8)

- phosphoglycerate mutase (2,3-diphosphoglycerate-independent): (2R)-2-phosphoglycerate <=> (2R)-3-phosphoglycerate [generic compartment 1]. Genes: TTH_RS00610. EC 5.4.2.12
- tRNA pseudouridine(38-40) synthase: uridine(38/39/40) in tRNA <=> pseudouridine(38/39/40) in tRNA [generic compartment 1]. Genes: truA. EC 5.4.99.12
- tRNA pseudouridine(55) synthase: uridine(55) in tRNA <=> pseudouridine(55) in tRNA [generic compartment 1]. Genes: truB. EC 5.4.99.25
- tRNA pseudouridine(13) synthase: uridine(13) in tRNA <=> pseudouridine(13) in tRNA [generic compartment 1]. Genes: truD. EC 5.4.99.27
- phosphoglucosamine mutase: alpha-D-glucosamine 6-phosphate <=> alpha-D-glucosamine 1-phosphate [generic compartment 1]. Genes: glmM. EC 5.4.2.10
- glutamate-1-semialdehyde 2,1-aminomutase: (S)-4-amino-5-oxopentanoate <=> 5-aminolevulinate [generic compartment 1]. Genes: hemL. EC 5.4.3.8
